Carbohydrate metabolism > nucleotide sugar biosynthesis > UDP-N-acetylglucosamine biosynthesis > de novo biosynthesis > glucosamine 6-phosphate N-acetyltransferase
Saccharum spontaneum, MapMan bin assignment (PLAZA 5.0)

Identifier: 3.13.9.1.2
Parent bin: Carbohydrate metabolism > nucleotide sugar biosynthesis > UDP-N-acetylglucosamine biosynthesis > de novo biosynthesis

Genes assigned to this bin (4):
Sspon.02G0037120-2C Sspon.04G0004810-1A Sspon.02G0037120-1B Sspon.04G0004810-2C
